EMBL GEMs Chamaesiphon minutus PCC 6605: Tyrosine, Tryptophan, and Phenylalanine Metabolism
Organism: Chamaesiphon minutus PCC 6605
21 reactions and 25 genes.
The model file names no subsystems; reactions are grouped by the subsystem or pathway that their identifiers have in BiGG, VMH, KEGG or MetaCyc, so a group may be only a fragment of its pathway.

1. 3-deoxy-D-arabino-heptulosonate 7-phosphate synthetase (DDPA), EC 2.5.1.54
   D-Erythrose 4-phosphate + H2O + Phosphoenolpyruvate -> 2-Dehydro-3-deoxy-D-arabino-heptonate 7-phosphate + Phosphate  (cytosol)
   Genes: WP_015162473.1

2. 3-dehydroquinate synthase (DHQS), EC 4.2.3.4
   2-Dehydro-3-deoxy-D-arabino-heptonate 7-phosphate -> 3-Dehydroquinate + Phosphate  (cytosol)
   Genes: WP_015160001.1 or WP_015161294.1

3. 3-dehydroquinate dehydratase, irreversible (DHQTi), EC 4.2.1.10
   3-Dehydroquinate -> 3-Dehydroshikimate + H2O  (cytosol)
   Genes: WP_015161904.1 or WP_041548423.1

4. Shikimate dehydrogenase (SHK3Dr), EC 1.1.1.282
   3-Dehydroshikimate + H+ + NADPH <-> NADP+ + Shikimate  (cytosol)
   Genes: WP_015160114.1

5. Shikimate kinase (SHKK), EC 2.7.1.71
   ATP + Shikimate -> ADP + H+ + Shikimate 5-phosphate  (cytosol)
   Genes: WP_086936246.1

6. 3-phosphoshikimate 1-carboxyvinyltransferase (PSCVT), EC 2.5.1.19
   Phosphoenolpyruvate + Shikimate 5-phosphate <-> 5-O-(1-Carboxyvinyl)-3-phosphoshikimate + Phosphate  (cytosol)
   Genes: WP_015161867.1

7. Chorismate synthase (CHORS), EC 4.2.3.5
   5-O-(1-Carboxyvinyl)-3-phosphoshikimate -> Chorismate + Phosphate  (cytosol)
   Genes: WP_015158049.1

8. Anthranilate synthase (ANS), EC 4.1.3.27
   Chorismate + L-Glutamine -> Anthranilate + L-Glutamate + H+ + Pyruvate  (cytosol)
   Genes: WP_015159833.1 and WP_015161352.1

9. Anthranilate phosphoribosyltransferase (ANPRT), EC 2.4.2.18
   Anthranilate + 5-Phospho-alpha-D-ribose 1-diphosphate -> Diphosphate + N-(5-Phospho-D-ribosyl)anthranilate  (cytosol)
   Genes: WP_015162099.1 or WP_015162783.1

10. Phosphoribosylanthranilate isomerase (irreversible) (PRAIi), EC 5.3.1.24
   N-(5-Phospho-D-ribosyl)anthranilate -> 1-(2-Carboxyphenylamino)-1-deoxy-D-ribulose 5-phosphate  (cytosol)
   Genes: WP_015162763.1

11. Indole-3-glycerol-phosphate synthase (IGPS), EC 4.1.1.48
   1-(2-Carboxyphenylamino)-1-deoxy-D-ribulose 5-phosphate + H+ -> C'-(3-Indolyl)-glycerol 3-phosphate + CO2 + H2O  (cytosol)
   Genes: WP_015159872.1

12. Tryptophan synthase (indoleglycerol phosphate) (TRPS1), EC 4.2.1.20
   C'-(3-Indolyl)-glycerol 3-phosphate + L-Serine -> Glyceraldehyde 3-phosphate + H2O + L-Tryptophan  (cytosol)
   Genes: WP_015157960.1 and WP_015162344.1

13. Tryptophanase (L-tryptophan) (TRPAS2), EC 4.1.99.1
   H2O + L-Tryptophan <-> Indole + Ammonium + Pyruvate  (cytosol)
   Genes: WP_015160057.1

14. Phenylalanine transaminase (PHETA1), EC 2.6.1.9
   2-Oxoglutarate + L-Phenylalanine <-> L-Glutamate + Phenylpyruvate  (cytosol)
   Genes: WP_015157627.1 or WP_015160358.1 or WP_015161216.1 or WP_015161832.1

15. Tyrosine transaminase (TYRTA), EC 2.6.1.1, 2.6.1.5, 2.6.1.57
   2-Oxoglutarate + L-Tyrosine <-> 3-(4-Hydroxyphenyl)pyruvate + L-Glutamate  (cytosol)
   Genes: WP_015157627.1 or WP_015160358.1 or WP_015161216.1

16. Indolepyruvate ferredoxin oxidoreductase (phenylpyvurate) (IOR2b)
   CoA + Phenylpyruvate + Ferredoxin (oxidized form 4:2) <-> CO2 + H+ + Phenylacetyl-CoA + Ferredoxin (reduced form 4:2)  (cytosol)

17. Indolepyruvate ferredoxin oxidoreductase (IORb)
   CoA + Indolepyruvate + Ferredoxin (oxidized form 4:2) <-> CO2 + H+ + Ferredoxin (reduced form 4:2) + S-2-(indol-3-yl)acetyl-CoA  (cytosol)

18. Chorismate mutase (CHORM), EC 5.4.99.5
   Chorismate -> Prephenate  (cytosol)
   Genes: WP_015160656.1

19. Prephenate dehydrogenase (PPND), EC 1.3.1.12
   NAD+ + Prephenate -> 3-(4-Hydroxyphenyl)pyruvate + CO2 + NADH  (cytosol)
   Genes: WP_015162255.1

20. Prephenate dehydratase (PPNDH), EC 4.2.1.91
   H+ + Prephenate -> CO2 + H2O + Phenylpyruvate  (cytosol)
   Genes: WP_015160889.1

21. Indole 3 pyruvate decarboxylase (INDPYRD), EC 4.1.1.74
   H+ + Indolepyruvate <-> CO2 + Indole 3 acetaldehyde  (cytosol)